One subsystem of AGORA2 Paeniclostridium sordellii AF05 25, a genome-scale metabolic model of Paeniclostridium sordellii AF05 25, version 2.01: 148 reactions and 20 genes (part 2 of 2).
Reactions are grouped by the subsystem they have in other AGORA2 strains.

74. anteisoheptadecanoyl-CDPdiacylglycerol-serine O-phosphatidyltransferase, EC 2.7.8.8
   CDP-1,2-dianteisoheptadecanoylglycerol (14-methyl-hexadecanoyl, anteiso-C17) + L-serine => CMP + proton + Phosphatidylserine (14-methyl-hexadecanoyl, anteiso-C17)  (cytoplasm)

75. anteisoheptadecanoyl-phosphatidylserine decarboxylase, EC 4.1.1.65
   proton + Phosphatidylserine (14-methyl-hexadecanoyl, anteiso-C17) => Carbon dioxide + Phosphatidylethanolamine (14-methyl-hexadecanoyl, anteiso-C17)  (cytoplasm)

76. isotetradecanoyl-glycerol-3-phosphate O-acyltransferase, EC 2.3.1.15
   Glycerol 3-phosphate + proton + fa1coa,Iso-C14:0 CoA Isotetradecanoyl-CoA => 1-isotetradecanoyl-sn-glycerol 3-phosphate (12-methyl-tridecanoyl, iso-C14) + Coenzyme A  (cytoplasm)
   Genes: Paeniclostridium_sordellii_AF05_25__.RAST.CDS.100 and Paeniclostridium_sordellii_AF05_25__.RAST.CDS.47

77. isotetradecanoyl-1-acylglycerol-3-phosphate O-acyltransferase, EC 2.3.1.51
   1-isotetradecanoyl-sn-glycerol 3-phosphate (12-methyl-tridecanoyl, iso-C14) + fa1coa,Iso-C14:0 CoA Isotetradecanoyl-CoA => Coenzyme A + proton + 1,2-diisotetradecanoyl-sn-glycerol 3-phosphate (12-methyl-tridecanoyl, iso-C14)  (cytoplasm)
   Genes: Paeniclostridium_sordellii_AF05_25__.RAST.CDS.3391 or Paeniclostridium_sordellii_AF05_25__.RAST.CDS.3317

78. isotetradecanoyl-phosphatidate cytidylyltransferase, EC 2.7.7.41
   CTP + proton + 1,2-diisotetradecanoyl-sn-glycerol 3-phosphate (12-methyl-tridecanoyl, iso-C14) => CDP-1,2-diisotetradecanoylglycerol (12-methyl-tridecanoyl, iso-C14) + Diphosphate  (cytoplasm)
   Genes: Paeniclostridium_sordellii_AF05_25__.RAST.CDS.1758

79. isotetradecanoyl-CDPdiacylglycerolsn-glycerol-3-phosphate 3-phosphatidyltransferase, EC 2.7.8.5
   CDP-1,2-diisotetradecanoylglycerol (12-methyl-tridecanoyl, iso-C14) + Glycerol 3-phosphate => CMP + proton + Phosphatidylglycerophosphate (12-methyltridecanoyl, iso-C14)  (cytoplasm)
   Genes: Paeniclostridium_sordellii_AF05_25__.RAST.CDS.1896 or Paeniclostridium_sordellii_AF05_25__.RAST.CDS.1771

80. isopentadecanoyl-glycerol-3-phosphate O-acyltransferase, EC 2.3.1.15
   Glycerol 3-phosphate + proton + fa3coa,Iso-C15:0 CoA Isopentadecanoyl-CoA => 1-isopentadecanoyl-sn-glycerol 3-phosphate (13-methyl-tetradecanoyl, iso-C15) + Coenzyme A  (cytoplasm)
   Genes: Paeniclostridium_sordellii_AF05_25__.RAST.CDS.100 and Paeniclostridium_sordellii_AF05_25__.RAST.CDS.47

81. isopentadecanoyl-1-acylglycerol-3-phosphate O-acyltransferase, EC 2.3.1.51
   1-isopentadecanoyl-sn-glycerol 3-phosphate (13-methyl-tetradecanoyl, iso-C15) + fa3coa,Iso-C15:0 CoA Isopentadecanoyl-CoA => Coenzyme A + proton + 1,2-diisopentadecanoyl-sn-glycerol 3-phosphate (13-methyl-tetradecanoyl, iso-C15)  (cytoplasm)
   Genes: Paeniclostridium_sordellii_AF05_25__.RAST.CDS.3391 or Paeniclostridium_sordellii_AF05_25__.RAST.CDS.3317

82. isopentadecanoyl-phosphatidate cytidylyltransferase, EC 2.7.7.41
   CTP + proton + 1,2-diisopentadecanoyl-sn-glycerol 3-phosphate (13-methyl-tetradecanoyl, iso-C15) => CDP-1,2-diisopentadecanoylglycerol (13-methyl-tetradecanoyl, iso-C15) + Diphosphate  (cytoplasm)
   Genes: Paeniclostridium_sordellii_AF05_25__.RAST.CDS.1758

83. isopentadecanoyl-CDPdiacylglycerolsn-glycerol-3-phosphate 3-phosphatidyltransferase, EC 2.7.8.5
   CDP-1,2-diisopentadecanoylglycerol (13-methyl-tetradecanoyl, iso-C15) + Glycerol 3-phosphate => CMP + proton + Phosphatidylglycerophosphate (13-methyltetradecanoyl, iso-C15)  (cytoplasm)
   Genes: Paeniclostridium_sordellii_AF05_25__.RAST.CDS.1896 or Paeniclostridium_sordellii_AF05_25__.RAST.CDS.1771

84. isohexadecanoyl-glycerol-3-phosphate O-acyltransferase, EC 2.3.1.15
   Glycerol 3-phosphate + proton + fa6coa,Iso-C16:0 CoA Isohexadecanoyl-CoA => 1-isohexadecanoyl-sn-glycerol 3-phosphate (14-methyl-pentadecanoyl, iso-C16) + Coenzyme A  (cytoplasm)
   Genes: Paeniclostridium_sordellii_AF05_25__.RAST.CDS.100 and Paeniclostridium_sordellii_AF05_25__.RAST.CDS.47

85. isohexadecanoyl-1-acylglycerol-3-phosphate O-acyltransferase, EC 2.3.1.51
   1-isohexadecanoyl-sn-glycerol 3-phosphate (14-methyl-pentadecanoyl, iso-C16) + fa6coa,Iso-C16:0 CoA Isohexadecanoyl-CoA => Coenzyme A + proton + 1,2-diisohexadecanoyl-sn-glycerol 3-phosphate (14-methyl-pentadecanoyl, iso-C16)  (cytoplasm)
   Genes: Paeniclostridium_sordellii_AF05_25__.RAST.CDS.3317 or Paeniclostridium_sordellii_AF05_25__.RAST.CDS.3391

86. isohexadecanoyl-phosphatidate cytidylyltransferase, EC 2.7.7.41
   CTP + proton + 1,2-diisohexadecanoyl-sn-glycerol 3-phosphate (14-methyl-pentadecanoyl, iso-C16) => CDP-1,2-diisohexadecanoylglycerol (14-methyl-pentadecanoyl, iso-C16) + Diphosphate  (cytoplasm)
   Genes: Paeniclostridium_sordellii_AF05_25__.RAST.CDS.1758

87. isohexadecanoyl-CDPdiacylglycerolsn-glycerol-3-phosphate 3-phosphatidyltransferase, EC 2.7.8.5
   CDP-1,2-diisohexadecanoylglycerol (14-methyl-pentadecanoyl, iso-C16) + Glycerol 3-phosphate => CMP + proton + Phosphatidylglycerophosphate (14-methylpentadecanoyl, iso-C16)  (cytoplasm)
   Genes: Paeniclostridium_sordellii_AF05_25__.RAST.CDS.1896 or Paeniclostridium_sordellii_AF05_25__.RAST.CDS.1771

88. isoheptadecanoyl-glycerol-3-phosphate O-acyltransferase, EC 2.3.1.15
   Glycerol 3-phosphate + fa11coa, Iso-C17:0 CoA Isoheptadecanoyl-CoA => 1-isoheptadecanoyl-sn-glycerol 3-phosphate (15-methyl-hexadecanoyl, iso-C17) + Coenzyme A  (cytoplasm)
   Genes: Paeniclostridium_sordellii_AF05_25__.RAST.CDS.100 and Paeniclostridium_sordellii_AF05_25__.RAST.CDS.47

89. isoheptadecanoyl-1-acylglycerol-3-phosphate O-acyltransferase, EC 2.3.1.51
   1-isoheptadecanoyl-sn-glycerol 3-phosphate (15-methyl-hexadecanoyl, iso-C17) + fa11coa, Iso-C17:0 CoA Isoheptadecanoyl-CoA => Coenzyme A + 1,2-diisoheptadecanoyl-sn-glycerol 3-phosphate (15-methyl-hexadecanoyl, iso-C17)  (cytoplasm)
   Genes: Paeniclostridium_sordellii_AF05_25__.RAST.CDS.3391 or Paeniclostridium_sordellii_AF05_25__.RAST.CDS.3317

90. isoheptadecanoyl-phosphatidate cytidylyltransferase, EC 2.7.7.41
   CTP + proton + 1,2-diisoheptadecanoyl-sn-glycerol 3-phosphate (15-methyl-hexadecanoyl, iso-C17) => CDP-1,2-diisoheptadecanoylglycerol (15-methyl-hexadecanoyl, iso-C17) + Diphosphate  (cytoplasm)
   Genes: Paeniclostridium_sordellii_AF05_25__.RAST.CDS.1758

91. isoheptadecanoyl-CDPdiacylglycerolsn-glycerol-3-phosphate 3-phosphatidyltransferase, EC 2.7.8.5
   CDP-1,2-diisoheptadecanoylglycerol (15-methyl-hexadecanoyl, iso-C17) + Glycerol 3-phosphate => CMP + proton + Phosphatidylglycerophosphate (15-methyl-hexadecanoyl, iso-C17)  (cytoplasm)
   Genes: Paeniclostridium_sordellii_AF05_25__.RAST.CDS.1896 or Paeniclostridium_sordellii_AF05_25__.RAST.CDS.1771

92. isoheptadecanoyl-Phosphatidylglycerophosphate phosphohydrolase, EC 3.1.3.27
   Water + Phosphatidylglycerophosphate (15-methyl-hexadecanoyl, iso-C17) => Phosphatidylglycerol (15-methyl-hexadecanoyl, iso-C17) + hydrogenphosphate  (cytoplasm)

93. isoheptadecanoyl-CDPdiacylglycerol-serine O-phosphatidyltransferase, EC 2.7.8.8
   CDP-1,2-diisoheptadecanoylglycerol (15-methyl-hexadecanoyl, iso-C17) + L-serine => CMP + proton + Phosphatidylserine (15-methyl-hexadecanoyl, iso-C17)  (cytoplasm)

94. isoheptadecanoyl-phosphatidylserine decarboxylase, EC 4.1.1.65
   proton + Phosphatidylserine (15-methyl-hexadecanoyl, iso-C17) => Carbon dioxide + Phosphatidylethanolamine (15-methyl-hexadecanoyl, iso-C17)  (cytoplasm)

95. glycerol-3-phosphate cytidylyltransferase, EC 2.7.7.39
   CTP + Glycerol 3-phosphate + proton => CDPglycerol + Diphosphate  (cytoplasm)

96. glycerol-3-phosphate dehydrogenase (NADP), EC 1.1.1.94
   Glycerol 3-phosphate + Nicotinamide adenine dinucleotide phosphate => Dihydroxyacetone phosphate + proton + Nicotinamide adenine dinucleotide phosphate - reduced  (cytoplasm)
   Genes: Paeniclostridium_sordellii_AF05_25__.RAST.CDS.1920 or Paeniclostridium_sordellii_AF05_25__.RAST.CDS.99

97. Phosphatidylserine syntase (n-C18:0), EC 2.7.8.8
   CDP-1,2-dioctadecanoylglycerol + L-serine => CMP + proton + phosphatidylserine (dioctadecanoyl, n-C18:0)  (cytoplasm)

98. Phosphatidylserine decarboxylase (n-C18:0), EC 4.1.1.65
   proton + phosphatidylserine (dioctadecanoyl, n-C18:0) => Carbon dioxide + phosphatidylethanolamine (dioctadecanoyl, n-C18:0)  (cytoplasm)

99. apolipoprotein N acyl transferase, EC 2.3.1.-
   Acetyl-CoA + Water + 2,3,4,5-Tetrahydrodipicolinate <=> N Acetyl L 2 amino 6 oxopimelate + Coenzyme A  (cytoplasm)
   Genes: Paeniclostridium_sordellii_AF05_25__.RAST.CDS.2916

100. 6-carboxyhexanoate-CoA ligase, EC 6.2.1.14
   ATP + Coenzyme A + Pimelate => AMP + Pimeloyl-CoA + Diphosphate  (cytoplasm)
   Genes: Paeniclostridium_sordellii_AF05_25__.RAST.CDS.1725

101. diacylglycerol kinase (n-C12:0), EC 2.7.1.107
   1,2-Diacyl-sn-glycerol (didodecanoyl, n-C12:0) + ATP => ADP + proton + 1,2-didodecanoyl-sn-glycerol 3-phosphate  (cytoplasm)
   Genes: Paeniclostridium_sordellii_AF05_25__.RAST.CDS.357

102. diacylglycerol kinase (n-C14:0), EC 2.7.1.107
   1,2-Diacyl-sn-glycerol (ditetradecanoyl, n-C14:0) + ATP => ADP + proton + 1,2-ditetradecanoyl-sn-glycerol 3-phosphate  (cytoplasm)
   Genes: Paeniclostridium_sordellii_AF05_25__.RAST.CDS.357

103. diacylglycerol kinase (n-C14:1), EC 2.7.1.107
   1,2-Diacyl-sn-glycerol (ditetradec-7-enoyl, n-C14:1) + ATP => ADP + proton + 1,2-ditetradec-7-enoyl-sn-glycerol 3-phosphate  (cytoplasm)
   Genes: Paeniclostridium_sordellii_AF05_25__.RAST.CDS.357

104. diacylglycerol kinase (n-C16:0), EC 2.7.1.107
   1,2-Diacyl-sn-glycerol (dihexadecanoyl, n-C16:0) + ATP => ADP + proton + 1,2-dihexadecanoyl-sn-glycerol 3-phosphate  (cytoplasm)
   Genes: Paeniclostridium_sordellii_AF05_25__.RAST.CDS.357

105. diacylglycerol kinase (n-C16:1), EC 2.7.1.107
   1,2-Diacyl-sn-glycerol (dihexadec-9-enoyl, n-C16:1) + ATP => ADP + proton + 1,2-dihexadec-9-enoyl-sn-glycerol 3-phosphate  (cytoplasm)
   Genes: Paeniclostridium_sordellii_AF05_25__.RAST.CDS.357

106. diacylglycerol kinase (n-C18:0), EC 2.7.1.107
   1,2-Diacyl-sn-glycerol (dioctadecanoyl, n-C18:0) + ATP => ADP + proton + 1,2-dioctadecanoyl-sn-glycerol 3-phosphate  (cytoplasm)
   Genes: Paeniclostridium_sordellii_AF05_25__.RAST.CDS.357

107. diacylglycerol kinase (n-C18:1), EC 2.7.1.107
   1,2-Diacyl-sn-glycerol (dioctadec-11-enoyl, n-C18:1) + ATP => ADP + proton + 1,2-dioctadec-11-enoyl-sn-glycerol 3-phosphate  (cytoplasm)
   Genes: Paeniclostridium_sordellii_AF05_25__.RAST.CDS.357

108. anteisoheptadecanoyl-Diacylglycerol kinase, EC 2.7.1.107
   1,2-Dianteisoheptadecanoyl-sn-glycerol + ATP => ADP + proton + 1,2-dianteisoheptadecanoyl-sn-glycerol 3-phosphate (14-methyl-hexadecanoyl, anteiso-C17)  (cytoplasm)
   Genes: Paeniclostridium_sordellii_AF05_25__.RAST.CDS.357

109. anteisopentadecanoyl-Diacylglycerol kinase, EC 2.7.1.107
   1,2-Dianteisopentadecanoyl-sn-glycerol + ATP => ADP + proton + 1,2-dianteisopentadecanoyl-sn-glycerol 3-phosphate (12-methyl-tetradecanoyl, anteiso-C15)  (cytoplasm)
   Genes: Paeniclostridium_sordellii_AF05_25__.RAST.CDS.357

110. isoheptadecanoyl-Diacylglycerol kinase, EC 2.7.1.107
   1,2-Diisoheptadecanoyl-sn-glycerol + ATP => ADP + proton + 1,2-diisoheptadecanoyl-sn-glycerol 3-phosphate (15-methyl-hexadecanoyl, iso-C17)  (cytoplasm)
   Genes: Paeniclostridium_sordellii_AF05_25__.RAST.CDS.357

111. isohexadecanoyl-Diacylglycerol kinase, EC 2.7.1.107
   1,2-Diisohexadecanoyl-sn-glycerol + ATP => ADP + proton + 1,2-diisohexadecanoyl-sn-glycerol 3-phosphate (14-methyl-pentadecanoyl, iso-C16)  (cytoplasm)
   Genes: Paeniclostridium_sordellii_AF05_25__.RAST.CDS.357

112. isopentadecanoyl-Diacylglycerol kinase, EC 2.7.1.107
   1,2-Diisopentadecanoyl-sn-glycerol + ATP => ADP + proton + 1,2-diisopentadecanoyl-sn-glycerol 3-phosphate (13-methyl-tetradecanoyl, iso-C15)  (cytoplasm)
   Genes: Paeniclostridium_sordellii_AF05_25__.RAST.CDS.357

113. isotetradecanoyl-Diacylglycerol kinase, EC 2.7.1.107
   1,2-Diisotetradecanoyl-sn-glycerol + ATP => ADP + proton + 1,2-diisotetradecanoyl-sn-glycerol 3-phosphate (12-methyl-tridecanoyl, iso-C14)  (cytoplasm)
   Genes: Paeniclostridium_sordellii_AF05_25__.RAST.CDS.357

114. Lysophospholipase L1 (2-acylglycerophosphoethanolamine, n-C12:0), EC 3.1.1.5
   1-Acyl-sn-glycero-3-phosphoethanolamine (n-C12:0) + Water => laurate + sn-Glycero-3-phosphoethanolamine + proton  (cytoplasm)
   Genes: Paeniclostridium_sordellii_AF05_25__.RAST.CDS.1426

115. Lysophospholipase L1 (2-acylglycerophosphoethanolamine, n-C14:0), EC 3.1.1.5
   1-Acyl-sn-glycero-3-phosphoethanolamine (n-C14:0) + Water => sn-Glycero-3-phosphoethanolamine + proton + tetradecanoate (n-C14:0)  (cytoplasm)
   Genes: Paeniclostridium_sordellii_AF05_25__.RAST.CDS.1426

116. Lysophospholipase L1 (2-acylglycerophosphoethanolamine, n-C14:1), EC 3.1.1.5
   1-Acyl-sn-glycero-3-phosphoethanolamine (n-C14:1) + Water => sn-Glycero-3-phosphoethanolamine + proton + tetradecenoate (n-C14:1)  (cytoplasm)
   Genes: Paeniclostridium_sordellii_AF05_25__.RAST.CDS.1426

117. Lysophospholipase L1 (2-acylglycerophosphoethanolamine, n-C16:0), EC 3.1.1.5
   1-Acyl-sn-glycero-3-phosphoethanolamine (n-C16:0) + Water => sn-Glycero-3-phosphoethanolamine + proton + Hexadecanoate (n-C16:0)  (cytoplasm)
   Genes: Paeniclostridium_sordellii_AF05_25__.RAST.CDS.1426

118. Lysophospholipase L1 (2-acylglycerophosphoethanolamine, n-C16:1), EC 3.1.1.5
   1-Acyl-sn-glycero-3-phosphoethanolamine (n-C16:1) + Water => sn-Glycero-3-phosphoethanolamine + proton + Hexadecenoate (n-C16:1)  (cytoplasm)
   Genes: Paeniclostridium_sordellii_AF05_25__.RAST.CDS.1426

119. Lysophospholipase L1 (2-acylglycerophosphoethanolamine, n-C18:0), EC 3.1.1.5
   1-Acyl-sn-glycero-3-phosphoethanolamine (n-C18:0) + Water => sn-Glycero-3-phosphoethanolamine + proton + octadecanoate (n-C18:0)  (cytoplasm)
   Genes: Paeniclostridium_sordellii_AF05_25__.RAST.CDS.1426

120. Lysophospholipase L1 (2-acylglycerophosphoethanolamine, n-C18:1), EC 3.1.1.5
   1-Acyl-sn-glycero-3-phosphoethanolamine (n-C18:1) + Water => sn-Glycero-3-phosphoethanolamine + proton + octadecenoate (n-C18:1)  (cytoplasm)
   Genes: Paeniclostridium_sordellii_AF05_25__.RAST.CDS.1426

121. Lysophospholipase L1 (2-acylglycerophosphoglycerol, n-C12:0), EC 3.1.1.5
   1-Acyl-sn-glycero-3-phosphoglycerol (n-C12:0) + Water => laurate + Glycerophosphoglycerol + proton  (cytoplasm)
   Genes: Paeniclostridium_sordellii_AF05_25__.RAST.CDS.1426

122. Lysophospholipase L1 (2-acylglycerophosphoglycerol, n-C14:0), EC 3.1.1.5
   1-Acyl-sn-glycero-3-phosphoglycerol (n-C14:0) + Water => Glycerophosphoglycerol + proton + tetradecanoate (n-C14:0)  (cytoplasm)
   Genes: Paeniclostridium_sordellii_AF05_25__.RAST.CDS.1426

123. Lysophospholipase L1 (2-acylglycerophosphoglycerol, n-C14:1), EC 3.1.1.5
   1-Acyl-sn-glycero-3-phosphoglycerol (n-C14:1) + Water => Glycerophosphoglycerol + proton + tetradecenoate (n-C14:1)  (cytoplasm)
   Genes: Paeniclostridium_sordellii_AF05_25__.RAST.CDS.1426

124. Lysophospholipase L1 (2-acylglycerophosphoglycerol, n-C16:0), EC 3.1.1.5
   1-Acyl-sn-glycero-3-phosphoglycerol (n-C16:0) + Water => Glycerophosphoglycerol + proton + Hexadecanoate (n-C16:0)  (cytoplasm)
   Genes: Paeniclostridium_sordellii_AF05_25__.RAST.CDS.1426

125. Lysophospholipase L1 (2-acylglycerophosphoglycerol, n-C16:1), EC 3.1.1.5
   1-Acyl-sn-glycero-3-phosphoglycerol (n-C16:1) + Water => Glycerophosphoglycerol + proton + Hexadecenoate (n-C16:1)  (cytoplasm)
   Genes: Paeniclostridium_sordellii_AF05_25__.RAST.CDS.1426

126. Lysophospholipase L1 (2-acylglycerophosphoglycerol, n-C18:0), EC 3.1.1.5
   1-Acyl-sn-glycero-3-phosphoglycerol (n-C18:0) + Water => Glycerophosphoglycerol + proton + octadecanoate (n-C18:0)  (cytoplasm)
   Genes: Paeniclostridium_sordellii_AF05_25__.RAST.CDS.1426

127. Lysophospholipase L1 (2-acylglycerophosphoglycerol, n-C18:1), EC 3.1.1.5
   1-Acyl-sn-glycero-3-phosphoglycerol (n-C18:1) + Water => Glycerophosphoglycerol + proton + octadecenoate (n-C18:1)  (cytoplasm)
   Genes: Paeniclostridium_sordellii_AF05_25__.RAST.CDS.1426

128. Lysophospholipase L2 (2-acylglycerophosphotidate, n-C12:0), EC 3.1.1.5
   2-dodecanoyl-sn-glycerol 3-phosphate + Water => laurate + Glycerol 3-phosphate + 2 proton  (cytoplasm)
   Genes: Paeniclostridium_sordellii_AF05_25__.RAST.CDS.1426

129. Lysophospholipase L2 (2-acylglycerophosphotidate, n-C14:0), EC 3.1.1.5
   2-tetradecanoyl-sn-glycerol 3-phosphate + Water => Glycerol 3-phosphate + 2 proton + tetradecanoate (n-C14:0)  (cytoplasm)
   Genes: Paeniclostridium_sordellii_AF05_25__.RAST.CDS.1426

130. Lysophospholipase L2 (2-acylglycerophosphotidate, n-C14:1), EC 3.1.1.5
   2-tetradec-7-enoyl-sn-glycerol 3-phosphate + Water => Glycerol 3-phosphate + 2 proton + tetradecenoate (n-C14:1)  (cytoplasm)
   Genes: Paeniclostridium_sordellii_AF05_25__.RAST.CDS.1426

131. Lysophospholipase L2 (2-acylglycerophosphotidate, n-C16:0), EC 3.1.1.5
   2-hexadecanoyl-sn-glycerol 3-phosphate + Water => Glycerol 3-phosphate + 2 proton + Hexadecanoate (n-C16:0)  (cytoplasm)
   Genes: Paeniclostridium_sordellii_AF05_25__.RAST.CDS.1426

132. Lysophospholipase L2 (2-acylglycerophosphotidate, n-C16:1), EC 3.1.1.5
   2-hexadec-9-enoyl-sn-glycerol 3-phosphate + Water => Glycerol 3-phosphate + 2 proton + Hexadecenoate (n-C16:1)  (cytoplasm)
   Genes: Paeniclostridium_sordellii_AF05_25__.RAST.CDS.1426

133. Lysophospholipase L2 (2-acylglycerophosphotidate, n-C18:0), EC 3.1.1.5
   2-octadecanoyl-sn-glycerol 3-phosphate + Water => Glycerol 3-phosphate + 2 proton + octadecanoate (n-C18:0)  (cytoplasm)
   Genes: Paeniclostridium_sordellii_AF05_25__.RAST.CDS.1426

134. Lysophospholipase L2 (2-acylglycerophosphotidate, n-C18:1), EC 3.1.1.5
   2-octadec-11-enoyl-sn-glycerol 3-phosphate + Water => Glycerol 3-phosphate + 2 proton + octadecenoate (n-C18:1)  (cytoplasm)
   Genes: Paeniclostridium_sordellii_AF05_25__.RAST.CDS.1426

135. Lysophospholipase L2 (2-acylglycerophosphoethanolamine, n-C12:0), EC 3.1.1.5
   2-Acyl-sn-glycero-3-phosphoethanolamine (n-C12:0) + Water => laurate + sn-Glycero-3-phosphoethanolamine + proton  (cytoplasm)
   Genes: Paeniclostridium_sordellii_AF05_25__.RAST.CDS.1426

136. Lysophospholipase L2 (2-acylglycerophosphoethanolamine, n-C14:0), EC 3.1.1.5
   2-Acyl-sn-glycero-3-phosphoethanolamine (n-C14:0) + Water => sn-Glycero-3-phosphoethanolamine + proton + tetradecanoate (n-C14:0)  (cytoplasm)
   Genes: Paeniclostridium_sordellii_AF05_25__.RAST.CDS.1426

137. Lysophospholipase L2 (2-acylglycerophosphoethanolamine, n-C14:1), EC 3.1.1.5
   2-Acyl-sn-glycero-3-phosphoethanolamine (n-C14:1) + Water => sn-Glycero-3-phosphoethanolamine + proton + tetradecenoate (n-C14:1)  (cytoplasm)
   Genes: Paeniclostridium_sordellii_AF05_25__.RAST.CDS.1426

138. Lysophospholipase L2 (2-acylglycerophosphoethanolamine, n-C16:0), EC 3.1.1.5
   2-Acyl-sn-glycero-3-phosphoethanolamine (n-C16:0) + Water => sn-Glycero-3-phosphoethanolamine + proton + Hexadecanoate (n-C16:0)  (cytoplasm)
   Genes: Paeniclostridium_sordellii_AF05_25__.RAST.CDS.1426

139. Lysophospholipase L2 (2-acylglycerophosphoethanolamine, n-C16:1), EC 3.1.1.5
   2-Acyl-sn-glycero-3-phosphoethanolamine (n-C16:1) + Water => sn-Glycero-3-phosphoethanolamine + proton + Hexadecenoate (n-C16:1)  (cytoplasm)
   Genes: Paeniclostridium_sordellii_AF05_25__.RAST.CDS.1426

140. Lysophospholipase L2 (2-acylglycerophosphoethanolamine, n-C18:0), EC 3.1.1.5
   2-Acyl-sn-glycero-3-phosphoethanolamine (n-C18:0) + Water => sn-Glycero-3-phosphoethanolamine + proton + octadecanoate (n-C18:0)  (cytoplasm)
   Genes: Paeniclostridium_sordellii_AF05_25__.RAST.CDS.1426

141. Lysophospholipase L2 (2-acylglycerophosphoethanolamine, n-C18:1), EC 3.1.1.5
   2-Acyl-sn-glycero-3-phosphoethanolamine (n-C18:1) + Water => sn-Glycero-3-phosphoethanolamine + proton + octadecenoate (n-C18:1)  (cytoplasm)
   Genes: Paeniclostridium_sordellii_AF05_25__.RAST.CDS.1426

142. Lysophospholipase L2 (2-acylglycerophosphoglycerol, n-C12:0), EC 3.1.1.5
   2-Acyl-sn-glycero-3-phosphoglycerol (n-C12:0) + Water => laurate + Glycerophosphoglycerol + proton  (cytoplasm)
   Genes: Paeniclostridium_sordellii_AF05_25__.RAST.CDS.1426

143. Lysophospholipase L2 (2-acylglycerophosphoglycerol, n-C14:0), EC 3.1.1.5
   2-Acyl-sn-glycero-3-phosphoglycerol (n-C14:0) + Water => Glycerophosphoglycerol + proton + tetradecanoate (n-C14:0)  (cytoplasm)
   Genes: Paeniclostridium_sordellii_AF05_25__.RAST.CDS.1426

144. Lysophospholipase L2 (2-acylglycerophosphoglycerol, n-C14:1), EC 3.1.1.5
   2-Acyl-sn-glycero-3-phosphoglycerol (n-C14:1) + Water => Glycerophosphoglycerol + proton + tetradecenoate (n-C14:1)  (cytoplasm)
   Genes: Paeniclostridium_sordellii_AF05_25__.RAST.CDS.1426

145. Lysophospholipase L2 (2-acylglycerophosphoglycerol, n-C16:0), EC 3.1.1.5
   2-Acyl-sn-glycero-3-phosphoglycerol (n-C16:0) + Water => Glycerophosphoglycerol + proton + Hexadecanoate (n-C16:0)  (cytoplasm)
   Genes: Paeniclostridium_sordellii_AF05_25__.RAST.CDS.1426

146. Lysophospholipase L2 (2-acylglycerophosphoglycerol, n-C16:1), EC 3.1.1.5
   2-Acyl-sn-glycero-3-phosphoglycerol (n-C16:1) + Water => Glycerophosphoglycerol + proton + Hexadecenoate (n-C16:1)  (cytoplasm)
   Genes: Paeniclostridium_sordellii_AF05_25__.RAST.CDS.1426

147. Lysophospholipase L2 (2-acylglycerophosphoglycerol, n-C18:0), EC 3.1.1.5
   2-Acyl-sn-glycero-3-phosphoglycerol (n-C18:0) + Water => Glycerophosphoglycerol + proton + octadecanoate (n-C18:0)  (cytoplasm)
   Genes: Paeniclostridium_sordellii_AF05_25__.RAST.CDS.1426

148. Lysophospholipase L2 (2-acylglycerophosphoglycerol, n-C18:1), EC 3.1.1.5
   2-Acyl-sn-glycero-3-phosphoglycerol (n-C18:1) + Water => Glycerophosphoglycerol + proton + octadecenoate (n-C18:1)  (cytoplasm)
   Genes: Paeniclostridium_sordellii_AF05_25__.RAST.CDS.1426

Subsystem: Glycerophospholipid metabolism